MapMan bin: RNA biosynthesis > organelle machinery > RNA polymerase activities > plastid-encoded RNA polymerase (PEP) complex > essential co-factor components > component PAP5/TAC12
Species: Populus trichocarpa
Database: MapMan bin assignment (PLAZA 5.0)
Identifier: 15.6.1.2.2.5
Parent bin: RNA biosynthesis > organelle machinery > RNA polymerase activities > plastid-encoded RNA polymerase (PEP) complex > essential co-factor components

Genes assigned to this bin (1):
- LOC7470815 (protein PLASTID TRANSCRIPTIONALLY ACTIVE 12, chloroplastic)
